Organism: Nesterenkonia natronophila. Proteins placed by automatic annotation (unreviewed entries).

Sub-pathway: sn-glycerol 3-phosphate from glycerol
Step 1 of 1: glycerol kinase (EC 2.7.1.30). Genes: glpK (D3250_09990, A0A3A4F7D9)
  glycerol + ATP = sn-glycerol 3-phosphate + ADP + H(+) [RHEA:21644]

Pathway: glycerol degradation via glycerol kinase pathway (polyol metabolism) in Nesterenkonia natronophila.
